EMBL GEMs Dichelobacter nodosus VCS1703A: Lipopolysaccharide Biosynthesis / Recycling
Organism: Dichelobacter nodosus VCS1703A
21 reactions and 13 genes.
The model file names no subsystems; reactions are grouped by the subsystem or pathway that their identifiers have in BiGG, VMH, KEGG or MetaCyc, so a group may be only a fragment of its pathway.

1. 3-deoxy -D-manno-octulosonic -acid 8-phosphate synthase, EC 2.5.1.55
   D-Arabinose 5-phosphate + H2O + Phosphoenolpyruvate -> 3-Deoxy-D-manno-octulosonate 8-phosphate + Phosphate  (cytosol)
   Genes: kdsA

2. 3-deoxy-manno-octulosonate-8-phosphatase, EC 3.1.3.45
   H2O + 3-Deoxy-D-manno-octulosonate 8-phosphate -> 3-Deoxy-D-manno-2-octulosonate + Phosphate  (cytosol)

3. 3-deoxy-manno-octulosonate cytidylyltransferase, EC 2.7.7.38
   CTP + 3-Deoxy-D-manno-2-octulosonate -> CMP-3-deoxy-D-manno-octulosonate + Diphosphate  (cytosol)
   Genes: kdsB

4. 3-deoxy-D-manno-octulosonic acid transferase, EC 2.4.99.12
   CMP-3-deoxy-D-manno-octulosonate + 2,3,2'3'-Tetrakis(beta-hydroxymyristoyl)-D-glucosaminyl-1,6-beta-D-glucosamine 1,4'-bisphosphate -> CMP + H+ + KDO-lipid IV(A)  (cytosol)
   Genes: WP_049752505.1

5. 3-deoxy-D-manno-octulosonic acid transferase, EC 2.4.99.13
   CMP-3-deoxy-D-manno-octulosonate + KDO-lipid IV(A) -> CMP + H+ + KDO(2)-lipid IV(A)  (cytosol)
   Genes: WP_049752505.1

6. Endotoxin Synthesis (lauroyl transferase), EC 2.3.1.241
   Dodecanoyl-ACP (n-C12:0ACP) + KDO(2)-lipid IV(A) -> Acyl carrier protein + KDO(2)-lipid IV(A) with laurate  (cytosol)
   Genes: DNO_RS04915

7. UDP-N-acetylglucosamine acyltransferase, EC 2.3.1.129
   (R)-3-Hydroxytetradecanoyl-[acyl-carrier protein] + UDP-N-acetyl-D-glucosamine <-> Acyl carrier protein + UDP-3-O-(3-hydroxytetradecanoyl)-N-acetylglucosamine  (cytosol)
   Genes: WP_081423588.1 or (acpP and WP_081423588.1)

8. UDP-3-O-acetylglucosamine deacetylase, EC 3.5.1.108
   H2O + UDP-3-O-(3-hydroxytetradecanoyl)-N-acetylglucosamine -> Acetate + UDP-3-O-(3-hydroxytetradecanoyl)-D-glucosamine  (cytosol)
   Genes: lpxC

9. UDP-3-O-(3-hydroxymyristoyl)glucosamine acyltransferase, EC 2.3.1.191
   (R)-3-Hydroxytetradecanoyl-[acyl-carrier protein] + UDP-3-O-(3-hydroxytetradecanoyl)-D-glucosamine -> Acyl carrier protein + H+ + UDP-2,3-bis(3-hydroxytetradecanoyl)glucosamine  (cytosol)
   Genes: lpxD

10. Lipid A disaccaride synthase, EC 2.4.1.182
   2,3-Bis(3-hydroxytetradecanoyl)-beta-D-glucosaminyl 1-phosphate + UDP-2,3-bis(3-hydroxytetradecanoyl)glucosamine -> H+ + Lipid A Disaccharide + UDP  (cytosol)
   Genes: lpxB

11. Tetraacyldisaccharide 4'kinase, EC 2.7.1.130
   ATP + Lipid A Disaccharide -> ADP + H+ + 2,3,2'3'-Tetrakis(beta-hydroxymyristoyl)-D-glucosaminyl-1,6-beta-D-glucosamine 1,4'-bisphosphate  (cytosol)
   Genes: WP_081423592.1

12. UDP-sugar hydrolase, EC 3.6.1.54
   H2O + UDP-2,3-bis(3-hydroxytetradecanoyl)glucosamine -> 2 H+ + 2,3-Bis(3-hydroxytetradecanoyl)-beta-D-glucosaminyl 1-phosphate + UMP  (cytosol)
   Genes: DNO_RS01010

13. Endotoxin Synthesis (myristoyl transferase), EC 2.3.1.243
   KDO(2)-lipid IV(A) with laurate + Myristoyl-ACP (n-C14:0ACP) -> Acyl carrier protein + KDO(2)-lipid (A)  (cytosol)

14. Lipid A transport via ABC system (periplasm)
   ATP [cytosol] + H2O [cytosol] + KDO(2)-lipid (A) [cytosol] -> ADP [cytosol] + H+ [cytosol] + Phosphate [cytosol] + KDO(2)-lipid (A) [periplasm]
   Genes: msbA

15. Phosphoethanolamine transferase (c-C16:1)
   KDO(2)-lipid (A) + Phosphatidylethanolamine (dihexadec-9enoyl, n-C16:1) -> 1,2-Diacyl-sn-glycerol (dihexadec-9-enoyl, n-C16:1) + Phosphoethanolamine KDO(2)-lipid (A)  (periplasm)
   Genes: DNO_RS02580

16. Phosphoethanolamine lipid A transport via vector (periplasm to extracellular)
   Phosphoethanolamine KDO(2)-lipid (A) [periplasm] -> Phosphoethanolamine KDO(2)-lipid (A) [extracellular space]

17. Phosphoethanolamine transferase (c-C16:1)
   KDO(2)-lipid (A) + Phosphatidylethanolamine (dioctadec-11-enoyl, n-C18:1) -> 1,2-Diacyl-sn-glycerol (dioctadec-11-enoyl, n-C18:1) + Phosphoethanolamine KDO(2)-lipid (A)  (periplasm)
   Genes: DNO_RS02580

18. Endotoxin Synthesis (palmitoleoyl ACP)
   Cis-hexadec-9-enoyl-[acyl-carrier protein] (n-C16:1) + KDO(2)-lipid IV(A) -> Acyl carrier protein + KDO(2)-lipid IV(A) with palmitoleoyl  (cytosol)
   Genes: DNO_RS04915

19. Endotoxin Synthesis (myristoyl transferase)
   KDO(2)-lipid IV(A) with palmitoleoyl + Myristoyl-ACP (n-C14:0ACP) -> Acyl carrier protein + Cold adapted KDO(2)-lipid (A)  (cytosol)

20. Lipid (cold) A transport via ABC system (periplasm)
   ATP [cytosol] + H2O [cytosol] + Cold adapted KDO(2)-lipid (A) [cytosol] -> ADP [cytosol] + H+ [cytosol] + Phosphate [cytosol] + Cold adapted KDO(2)-lipid (A) [periplasm]
   Genes: msbA

21. Cold lipid A transport via vector (periplasm to extracellular)
   Cold adapted KDO(2)-lipid (A) [periplasm] -> Cold adapted KDO(2)-lipid (A) [extracellular space]

Genes: DNO_RS04915, kdsB, kdsA, msbA, lpxB, WP_049752505.1, DNO_RS02580, WP_081423592.1, lpxD, WP_081423588.1, acpP, lpxC, DNO_RS01010